Organism: Zoysia japonica ssp. nagirizaki
Source: MapMan bin assignment (PLAZA 5.0)

Genes assigned to this bin (2):
- Zjn_sc00007.1.g00910.1.sm.mkhc
- Zjn_sc00066.1.g00880.1.sm.mkhc

MapMan bin: Cellular respiration > oxidative phosphorylation > NADH dehydrogenase complex > non-core modules > alpha subcomplex > component NDUFA9
Identifier: 2.4.1.4.1.8
Parent bin: Cellular respiration > oxidative phosphorylation > NADH dehydrogenase complex > non-core modules > alpha subcomplex
